MapMan bin: Phytohormone action > signalling peptides > NCRP (non-cysteine-rich-peptide) category > IDL-peptide activity > IDA/IDL-peptide receptor (HAESA)
Species: Vaccinium macrocarpon
Database: MapMan bin assignment (PLAZA 5.0)
Identifier: 11.10.1.5.2
Parent bin: Phytohormone action > signalling peptides > NCRP (non-cysteine-rich-peptide) category > IDL-peptide activity

Genes assigned to this bin (3):
- vmacro15939
- vmacro12347
- vmacro05431
